A KEGG organism pathway
Organism: Lysinibacillus agricola (Prokaryotes > Bacteria > Bacilli > Lysinibacillus)
Projected from a reference pathway through KEGG orthologs, so not all of it need apply to this organism.

Reactions:
- L-Tyrosine <=> 3-(4-Hydroxyphenyl)pyruvate. L-Tyrosine + 2-Oxoglutarate <=> 3-(4-Hydroxyphenyl)pyruvate + L-Glutamate (R00734, EC 2.6.1.1, 2.6.1.9). Catalysed by aspartate aminotransferase: FJQ98_08955; histidinol-phosphate aminotransferase: FJQ98_08470.
- Prephenate => 3-(4-Hydroxyphenyl)pyruvate. Prephenate + NAD+ <=> 3-(4-Hydroxyphenyl)pyruvate + CO2 + NADH + H+ (R01728, EC 1.3.1.12). Catalysed by prephenate dehydrogenase: FJQ98_08475.

This pathway is Novobiocin biosynthesis - Lysinibacillus agricola.
KEGG pathway lagr00401
Class: Metabolism > Biosynthesis of other secondary metabolites
